CMP-3-deoxy-D-manno-octulosonate biosynthesis in Falsiroseomonas bella

Class: Nucleotide-sugar biosynthesis. Proteins placed by automatic annotation (unreviewed entries).

Sub-pathway: CMP-3-deoxy-D-manno-octulosonate from 3-deoxy-D-manno-octulosonate and CTP
Step 1 of 1: 3-deoxy-manno-octulosonate cytidylyltransferase (EC 2.7.7.38). Genes: kdsB (DFH01_27300, A0A317F7V0)
  3-deoxy-alpha-D-manno-oct-2-ulosonate + CTP = CMP-3-deoxy-beta-D-manno-octulosonate + diphosphate [RHEA:23448]
